PTK6 Regulates Cell Cycle

Organism: Mus musculus
Source: Reactome R-MMU-8849470; GO: positive regulation of cell cycle (GO:0045787)

Inferred computationally, by protein orthology, from the curated human pathway; names of forms and residue numbers follow that pathway's proteins.

PMID: 25733683, 20162673

Part of: Signaling by PTK6

Steps in order:

1. Activated PTK6 binds CDKN1B
Reaction: p-Y342-Ptk6 + CDKN1B:(CDK4:CCND1,(CDK2:CCNE1)) => p-Y342-PTK6:CDKN1B:(CDK4:CCND1,(CDK2:CCNE1))
Location: cytosol
Where:
  p-Y342-Ptk6: with O4'-phospho-L-tyrosine at 342
  CDKN1B:(CDK4:CCND1,(CDK2:CCNE1)) = complex of CDKN1B, CCND1:CDK4,(CCNE1:CDK2)
  CCND1:CDK4,(CCNE1:CDK2) = any of CDK4:CCND1, Cyclin E1:CDK2
  CDK4:CCND1 = complex of Ccnd1, CDK4
  Cyclin E1:CDK2 = complex of CDK2, CCNE1
  p-Y342-PTK6:CDKN1B:(CDK4:CCND1,(CDK2:CCNE1)) = complex of p-Y342-Ptk6, CDKN1B:(CDK4:CCND1,(CDK2:CCNE1))
PMID: 18719096, 25733683
Follows, from another pathway: ERBB2 promotes PTK6 autophosphorylation (in ERBB2 Activates PTK6 Signaling)
Followed by: step 2

2. PTK6 phosphorylates CDKN1B
Reaction: ATP + p-Y342-PTK6:CDKN1B:(CDK4:CCND1,(CDK2:CCNE1)) => ADP + p-Y342-Ptk6 + p-Y88-CDKN1B:(CDK4:CCND1,(CDK2:CCNE1))
Location: cytosol
Catalysed by: p-Y342-PTK6:CDKN1B:(CDK4:CCND1,(CDK2:CCNE1)), protein tyrosine kinase activity (active unit: p-Y342-Ptk6) (EC 2.7.10.2)
Where:
  p-Y88-CDKN1B:(CDK4:CCND1,(CDK2:CCNE1)) = complex of CCND1:CDK4,(CCNE1:CDK2), phospho-Cdkn1b {O4'-phospho-L-tyrosine at 88}
PMID: 17254966, 18719096, 25733683
Leads on, in another pathway, to: Translocation of CDK4/6:CCND complexes from the cytoplasm to the nucleus (in Cyclin D associated events in G1)

Genes (6): Ccnd1, Ccne1, Cdk2, Cdk4, Cdkn1b, Ptk6